Thiamine diphosphate biosynthesis in Acinetobacter dispersus

Class: Cofactor biosynthesis. Proteins placed by automatic annotation (unreviewed entries).

Sub-pathway: 4-methyl-5-(2-phosphoethyl)-thiazole from 5-(2-hydroxyethyl)-4-methylthiazole
Step 1 of 1: hydroxyethylthiazole kinase (EC 2.7.1.50). Genes: thiM (F904_02501, N9MH41)
  5-(2-hydroxyethyl)-4-methylthiazole + ATP = 4-methyl-5-(2-phosphooxyethyl)-thiazole + ADP + H(+) [RHEA:24212]

Sub-pathway: thiamine phosphate from 4-amino-2-methyl-5-diphosphomethylpyrimidine and 4-methyl-5-(2-phosphoethyl)-thiazole
Step 1 of 1: thiamine phosphate synthase (EC 2.5.1.3). Genes: thiE (F904_00389, N9MWQ6)
  2-(2-carboxy-4-methylthiazol-5-yl)ethyl phosphate + 4-amino-2-methyl-5-(diphosphooxymethyl)pyrimidine + 2 H(+) = thiamine phosphate + CO2 + diphosphate [RHEA:47848]
  4-methyl-5-(2-phosphooxyethyl)-thiazole + 4-amino-2-methyl-5-(diphosphooxymethyl)pyrimidine + H(+) = thiamine phosphate + diphosphate [RHEA:22328]
  2-[(2R,5Z)-2-carboxy-4-methylthiazol-5(2H)-ylidene]ethyl phosphate + 4-amino-2-methyl-5-(diphosphooxymethyl)pyrimidine + 2 H(+) = thiamine phosphate + CO2 + diphosphate [RHEA:47844]

Sub-pathway: thiamine diphosphate from thiamine phosphate
Step 1 of 1: thiamine-phosphate kinase (EC 2.7.4.16). Genes: thiL (F904_01148, N9LD76)
  thiamine phosphate + ATP = thiamine diphosphate + ADP [RHEA:15913]

Not placed at a step:
Member: phosphomethylpyrimidine synthase (EC 4.1.99.17). Genes: thiC (F904_03340, N9MDM1)
  5-amino-1-(5-phospho-beta-D-ribosyl)imidazole + S-adenosyl-L-methionine = 4-amino-2-methyl-5-(phosphooxymethyl)pyrimidine + CO + 5'-deoxyadenosine + formate + L-methionine + 3 H(+) [RHEA:24840]
Member: thiazole synthase (EC 2.8.1.10). Genes: thiG (F904_01834, N9MMD6)
  [ThiS sulfur-carrier protein]-C-terminal-Gly-aminoethanethioate + 2-iminoacetate + 1-deoxy-D-xylulose 5-phosphate = [ThiS sulfur-carrier protein]-C-terminal Gly-Gly + 2-[(2R,5Z)-2-carboxy-4-methylthiazol-5(2H)-ylidene]ethyl phosphate + 2 H2O + H(+) [RHEA:26297]
Member: aminopyrimidine aminohydrolase (EC 3.5.99.2). Genes: F904_01029 (N9LCY9)
  4-amino-5-aminomethyl-2-methylpyrimidine + H2O = 4-amino-5-hydroxymethyl-2-methylpyrimidine + NH4(+) [RHEA:31799]
  thiamine + H2O = 5-(2-hydroxyethyl)-4-methylthiazole + 4-amino-5-hydroxymethyl-2-methylpyrimidine + H(+) [RHEA:17509]
Other members. Genes: F904_03011 (N9L9Y3), F904_03088 (N9MQX0)
